# RNA biosynthesis > organelle machinery > RNA polymerase activities > plastid-encoded RNA polymerase (PEP) complex > essential co-factor components

Organism: Digitaria exilis
Source: MapMan bin assignment (PLAZA 5.0)

RNA biosynthesis > organelle machinery > RNA polymerase activities > plastid-encoded RNA polymerase (PEP) complex > essential co-factor components > component PAP1/TAC3 (1):
Dexi9A01G0021530

RNA biosynthesis > organelle machinery > RNA polymerase activities > plastid-encoded RNA polymerase (PEP) complex > essential co-factor components > component PAP10/TrxZ (2):
- Dexi6A01G0012190
- Dexi6B01G0010420

RNA biosynthesis > organelle machinery > RNA polymerase activities > plastid-encoded RNA polymerase (PEP) complex > essential co-factor components > component PAP11/MURE (2):
Dexi9B01G0028460, Dexi9A01G0029580

RNA biosynthesis > organelle machinery > RNA polymerase activities > plastid-encoded RNA polymerase (PEP) complex > essential co-factor components > component FLN2 (2):
Dexi9B01G0011580, Dexi9A01G0016660

RNA biosynthesis > organelle machinery > RNA polymerase activities > plastid-encoded RNA polymerase (PEP) complex > essential co-factor components > component PAP2/TAC2 (2):
Dexi9A01G0002940, Dexi9B01G0002660

RNA biosynthesis > organelle machinery > RNA polymerase activities > plastid-encoded RNA polymerase (PEP) complex > essential co-factor components > component PAP3/TAC10 (2):
Dexi5A01G0035740, Dexi5B01G0035730

RNA biosynthesis > organelle machinery > RNA polymerase activities > plastid-encoded RNA polymerase (PEP) complex > essential co-factor components > component PAP4/FSD3 (1):
Dexi4A01G0002940

RNA biosynthesis > organelle machinery > RNA polymerase activities > plastid-encoded RNA polymerase (PEP) complex > essential co-factor components > component PAP5/TAC12 (2):
Dexi5A01G0028230, Dexi5B01G0028460

RNA biosynthesis > organelle machinery > RNA polymerase activities > plastid-encoded RNA polymerase (PEP) complex > essential co-factor components > component PAP7/TAC14 (2):
Dexi3A01G0015060, Dexi3B01G0015290

RNA biosynthesis > organelle machinery > RNA polymerase activities > plastid-encoded RNA polymerase (PEP) complex > essential co-factor components > component PAP8/TAC6 (4):
- Dexi3A01G0000560
- Dexi3B01G0000690
- Dexi8A01G0000630
- Dexi8B01G0000580

Identifier: 15.6.1.2.2
Parent bin: RNA biosynthesis > organelle machinery > RNA polymerase activities > plastid-encoded RNA polymerase (PEP) complex
Child terms with annotated genes: RNA biosynthesis > organelle machinery > RNA polymerase activities > plastid-encoded RNA polymerase (PEP) complex > essential co-factor components > component PAP1/TAC3 (1); RNA biosynthesis > organelle machinery > RNA polymerase activities > plastid-encoded RNA polymerase (PEP) complex > essential co-factor components > component PAP10/TrxZ (2); RNA biosynthesis > organelle machinery > RNA polymerase activities > plastid-encoded RNA polymerase (PEP) complex > essential co-factor components > component PAP11/MURE (2); RNA biosynthesis > organelle machinery > RNA polymerase activities > plastid-encoded RNA polymerase (PEP) complex > essential co-factor components > component FLN2 (2); RNA biosynthesis > organelle machinery > RNA polymerase activities > plastid-encoded RNA polymerase (PEP) complex > essential co-factor components > component PAP2/TAC2 (2); RNA biosynthesis > organelle machinery > RNA polymerase activities > plastid-encoded RNA polymerase (PEP) complex > essential co-factor components > component PAP3/TAC10 (2); RNA biosynthesis > organelle machinery > RNA polymerase activities > plastid-encoded RNA polymerase (PEP) complex > essential co-factor components > component PAP4/FSD3 (1); RNA biosynthesis > organelle machinery > RNA polymerase activities > plastid-encoded RNA polymerase (PEP) complex > essential co-factor components > component PAP5/TAC12 (2); RNA biosynthesis > organelle machinery > RNA polymerase activities > plastid-encoded RNA polymerase (PEP) complex > essential co-factor components > component PAP7/TAC14 (2); RNA biosynthesis > organelle machinery > RNA polymerase activities > plastid-encoded RNA polymerase (PEP) complex > essential co-factor components > component PAP8/TAC6 (4)
